Organism: Brettanomyces bruxellensis. Proteins placed by automatic annotation (unreviewed entries).

Sub-pathway: succinate from succinyl-CoA (ligase route)
Step 1 of 1: succinate--CoA ligase (ADP-forming) (EC 6.2.1.5). Genes: LSC1 (DEBR0S5_11386G, A0A3F2Y5A0), LSC2 (DEBR0S7_01266G, A0A7D9D1E1)
  succinate + ATP + CoA = succinyl-CoA + ADP + phosphate [RHEA:17661]

Sub-pathway: fumarate from succinate (eukaryal route)
Step 1 of 1: succinate dehydrogenase (EC 1.3.5.1). Genes: SDH2 (DEBR0S1_18074G, A0A3F2XZ24), SDH1 (DEBR0S1_06942G, A0A7D9CUR9)
  a quinone + succinate = fumarate + a quinol [RHEA:40523]

Pathway: tricarboxylic acid cycle (carbohydrate metabolism) in Brettanomyces bruxellensis.
